One subsystem of ecModel (Yeast-Species-GEMs, ec_Dekkera_bruxellensis_GEM), a genome-scale metabolic model of Brettanomyces bruxellensis: 50 reactions and 16 genes.

- 3-oxooctadecanoyl-CoA + CoA => acetyl-CoA + palmitoyl-CoA in the peroxisome. acetyl-CoA C-acyltransferase (palmitoyl-CoA) (EC 2.3.1.16), encoded by A0A3F2Y7V7_DEKBR.
- 3-oxohexacosanoyl-CoA + CoA => acetyl-CoA + tetracosanoyl-CoA in the peroxisome. acetyl-CoA C-acyltransferase (tetracosanoyl-CoA) (EC 2.3.1.16), encoded by A0A3F2Y7V7_DEKBR.
- 3-oxopalmitoyl-CoA + CoA => acetyl-CoA + myristoyl-CoA in the peroxisome. acetyl-CoA C-acyltransferase (myristoyl-CoA) (EC 2.3.1.16), encoded by A0A3F2Y7V7_DEKBR.
- 3-oxotetradecanoyl-CoA + CoA => acetyl-CoA + lauroyl-CoA in the peroxisome. acetyl-CoA C-acyltransferase (lauroyl-CoA) (EC 2.3.1.16), encoded by A0A3F2Y7V7_DEKBR.
- 3-oxodecanoyl-CoA + CoA => acetyl-CoA + octanoyl-CoA in the peroxisome. acetyl-CoA C-acyltransferase (octanoyl-CoA) (EC 2.3.1.16), encoded by A0A3F2Y7V7_DEKBR.
- 3-oxolauroyl-CoA + CoA => acetyl-CoA + decanoyl-CoA in the peroxisome. acetyl-CoA C-acyltransferase (decanoyl-CoA) (EC 2.3.1.16), encoded by A0A3F2Y7V7_DEKBR.
- acetaldehyde + H2O + NADP(+) => acetate + 2 H+ + NADPH in the cytoplasm. aldehyde dehydrogenase (acetaldehyde, NADP) (EC 1.2.1.4), encoded by Dekkera_bruxellensis@Seq_1901 or A0A3F2Y088_DEKBR or Dekkera_bruxellensis@Seq_5334.
- acetaldehyde + H2O + NAD => acetate + 2 H+ + NADH in the mitochondrion. aldehyde dehydrogenase (acetylaldehyde, NAD) (EC 1.2.1.5), encoded by Dekkera_bruxellensis@Seq_1901 or A0A3F2Y088_DEKBR or Dekkera_bruxellensis@Seq_5334.
- acetaldehyde + H2O + NADP(+) => acetate + 2 H+ + NADPH in the mitochondrion. aldehyde dehydrogenase (acetylaldehyde, NADP) (EC 1.2.1.5), encoded by Dekkera_bruxellensis@Seq_1901 or A0A3F2Y088_DEKBR or Dekkera_bruxellensis@Seq_5334.
- H2O + indol-3-ylacetaldehyde + NAD => 2 H+ + indole-3-acetate + NADH in the mitochondrion. aldehyde dehydrogenase (indole-3-acetaldehyde, NAD) (EC 1.2.1.5), encoded by Dekkera_bruxellensis@Seq_1901 or A0A3F2Y088_DEKBR or Dekkera_bruxellensis@Seq_5334.
- H2O + indol-3-ylacetaldehyde + NADP(+) => 2 H+ + indole-3-acetate + NADPH in the cytoplasm. aldehyde dehydrogenase (indole-3-acetaldehyde, NADP) (EC 1.2.1.4), encoded by Dekkera_bruxellensis@Seq_1901 or A0A3F2Y088_DEKBR or Dekkera_bruxellensis@Seq_5334.
- H2O + indol-3-ylacetaldehyde + NADP(+) => 2 H+ + indole-3-acetate + NADPH in the mitochondrion. aldehyde dehydrogenase (indole-3-acetaldehyde, NADP) (EC 1.2.1.5), encoded by Dekkera_bruxellensis@Seq_1901 or A0A3F2Y088_DEKBR or Dekkera_bruxellensis@Seq_5334.
- 4-aminobutanal + H2O + NAD => gamma-aminobutyrate + 2 H+ + NADH in the mitochondrion. Aminobutyraldehyde dehydrogenase (EC 1.2.1.5), encoded by Dekkera_bruxellensis@Seq_1901 or A0A3F2Y088_DEKBR or Dekkera_bruxellensis@Seq_5334.
- CoA + acetoacetyl-CoA => 2 acetyl-CoA in the peroxisome. acetyl-CoA C-acyltransferase (acetyl-CoA) (EC 2.3.1.16), encoded by A0A3F2Y7V7_DEKBR.
- CoA + 3-oxohexanoyl-CoA => acetyl-CoA + butanoyl-CoA in the peroxisome. acetyl-CoA C-acyltransferase (butanoyl-CoA) (EC 2.3.1.16), encoded by A0A3F2Y7V7_DEKBR.
- CoA + 3-oxooctanoyl-CoA => acetyl-CoA + hexanoyl-CoA in the peroxisome. acetyl-CoA C-acyltransferase (hexanoyl-CoA) (EC 2.3.1.16), encoded by A0A3F2Y7V7_DEKBR.
- CoA + 3-oxoicosanoyl-CoA => acetyl-CoA + stearoyl-CoA in the peroxisome. acetyl-CoA C-acyltransferase (stearoyl-CoA) (EC 2.3.1.16), encoded by A0A3F2Y7V7_DEKBR.
- CoA + 3-oxodocosanoyl-CoA => acetyl-CoA + icosanoyl-CoA in the peroxisome. acetyl-CoA C-acyltransferase (icosanoyl-CoA) (EC 2.3.1.16), encoded by A0A3F2Y7V7_DEKBR.
- CoA + 3-oxotetracosanoyl-CoA => acetyl-CoA + docosanoyl-CoA in the peroxisome. acetyl-CoA C-acyltransferase (docosanoyl-CoA) (EC 2.3.1.16), encoded by A0A3F2Y7V7_DEKBR.
- CoA + 3-oxo-cis-hexadec-9-enoyl-CoA => acetyl-CoA + cis-tetradec-7-enoyl-CoA in the peroxisome. acetyl-CoA C-acyltransferase (cis-tetradec-7-enoyl-CoA) (EC 2.3.1.16), encoded by A0A3F2Y7V7_DEKBR.
- CoA + 3-oxo-cis-tetradec-7-enoyl-CoA => acetyl-CoA + cis-dodec-5-enoyl-CoA in the peroxisome. acetyl-CoA C-acyltransferase (cis-dodec-5-enoyl-CoA) (EC 2.3.1.16), encoded by A0A3F2Y7V7_DEKBR.
- CoA + 3-oxo-cis-dodec-5-enoyl-CoA => acetyl-CoA + cis-dec-3-enoyl-CoA in the peroxisome. acetyl-CoA C-acyltransferase (cis-dec-3-enoyl-CoA) (EC 2.3.1.16), encoded by A0A3F2Y7V7_DEKBR.
- CoA + 3-oxo-cis-octadec-9-enoyl-CoA => acetyl-CoA + cis-hexadec-7-enoyl-CoA in the peroxisome. acetyl-CoA C-acyltransferase (cis-hexadec-7-enoyl-CoA) (EC 2.3.1.16), encoded by A0A3F2Y7V7_DEKBR.
- CoA + 3-oxo-cis-hexadec-7-enoyl-CoA => acetyl-CoA + cis-tetradec-5-enoyl-CoA in the peroxisome. acetyl-CoA C-acyltransferase (cis-tetradec-5-enoyl-CoA) (EC 2.3.1.16), encoded by A0A3F2Y7V7_DEKBR.
- CoA + 3-oxo-cis-tetradec-5-enoyl-CoA => acetyl-CoA + cis-dodec-3-enoyl-CoA in the peroxisome. acetyl-CoA C-acyltransferase (cis-dodec-3-enoyl-CoA) (EC 2.3.1.16), encoded by A0A3F2Y7V7_DEKBR.
- (2S)-2-isopropyl-3-oxosuccinate + H+ + 2.2474e-07 prot_A0A3F2Y400 => 4-methyl-2-oxopentanoate + CO2 in the cytoplasm. 2-oxo-4-methyl-3-carboxypentanoate decarboxylation (No1), encoded by A0A3F2Y400_DEKBR.
- 4-methyl-2-oxopentanoate + L-glutamate + 2.584e-07 prot_A0A3F2Y400 => 2-oxoglutarate + L-leucine in the cytoplasm. leucine transaminase (reversible) (No1), encoded by A0A3F2Y400_DEKBR.
- 2-oxoglutarate + gamma-aminobutyrate => L-glutamate + succinic semialdehyde in the cytoplasm. 4-aminobutyrate transaminase (EC 2.6.1.19), encoded by Dekkera_bruxellensis@Seq_1469 or A0A3F2XZP9_DEKBR.
- (S)-3-methyl-2-oxopentanoate + L-glutamate + 2.584e-07 prot_A0A3F2Y400 => 2-oxoglutarate + L-isoleucine in the cytoplasm. isoleucine transaminase (reversible) (No1), encoded by A0A3F2Y400_DEKBR.
- 2-oxoglutarate + L-isoleucine + 2.584e-07 prot_A0A3F2Y400 => (S)-3-methyl-2-oxopentanoate + L-glutamate in the cytoplasm. isoleucine transaminase (No1), encoded by A0A3F2Y400_DEKBR.
- 3-methyl-2-oxobutanoate + L-glutamate + 2.584e-07 prot_A0A3F2Y400 => 2-oxoglutarate + L-valine in the cytoplasm. valine transaminase (reversible) (No1), encoded by A0A3F2Y400_DEKBR.
- 2-oxoglutarate + L-leucine + 3.0933e-07 prot_A0A3F2Y400 => 4-methyl-2-oxopentanoate + L-glutamate in the cytoplasm. leucine transaminase (No1), encoded by A0A3F2Y400_DEKBR.
- 2-oxoglutarate + L-valine + 2.2474e-07 prot_A0A3F2Y400 => 3-methyl-2-oxobutanoate + L-glutamate in the cytoplasm. valine transaminase (No1), encoded by A0A3F2Y400_DEKBR.
- (2S)-2-isopropyl-3-oxosuccinate [mitochondrion] + H+ [mitochondrion] + 2.2474e-07 prot_A0A3F2Y400 [cytoplasm] => 4-methyl-2-oxopentanoate [mitochondrion] + CO2 [mitochondrion]. 2-oxo-4-methyl-3-carboxypentanoate decarboxylation (No1), encoded by A0A3F2Y400_DEKBR.
- 4-methyl-2-oxopentanoate [mitochondrion] + L-glutamate [mitochondrion] + 2.584e-07 prot_A0A3F2Y400 [cytoplasm] => 2-oxoglutarate [mitochondrion] + L-leucine [mitochondrion]. leucine transaminase (reversible) (No1), encoded by A0A3F2Y400_DEKBR.
- 2-oxoglutarate [mitochondrion] + L-isoleucine [mitochondrion] + 2.584e-07 prot_A0A3F2Y400 [cytoplasm] => (S)-3-methyl-2-oxopentanoate [mitochondrion] + L-glutamate [mitochondrion]. isoleucine transaminase (No1), encoded by A0A3F2Y400_DEKBR.
- (S)-3-methyl-2-oxopentanoate [mitochondrion] + L-glutamate [mitochondrion] + 2.584e-07 prot_A0A3F2Y400 [cytoplasm] => 2-oxoglutarate [mitochondrion] + L-isoleucine [mitochondrion]. isoleucine transaminase (reversible) (No1), encoded by A0A3F2Y400_DEKBR.
- 2-oxoglutarate [mitochondrion] + L-leucine [mitochondrion] + 3.0933e-07 prot_A0A3F2Y400 [cytoplasm] => 4-methyl-2-oxopentanoate [mitochondrion] + L-glutamate [mitochondrion]. leucine transaminase (No1), encoded by A0A3F2Y400_DEKBR.
- 3-methyl-2-oxobutanoate [mitochondrion] + L-glutamate [mitochondrion] + 2.584e-07 prot_A0A3F2Y400 [cytoplasm] => 2-oxoglutarate [mitochondrion] + L-valine [mitochondrion]. valine transaminase, mitochondiral (reversible) (No1), encoded by A0A3F2Y400_DEKBR.
- 2-oxoglutarate [mitochondrion] + H+ [mitochondrion] + lipoamide [mitochondrion] + 4.2801e-07 prot_A0A3F2XZK2 [cytoplasm] + 4.2801e-07 prot_A0A3F2Y5R0 [cytoplasm] + 4.2801e-07 prot_A0A3F2Y993 [cytoplasm] => CO2 [mitochondrion] + S(8)-succinyldihydrolipoamide [mitochondrion]. oxoglutarate dehydrogenase (lipoamide) (No1), encoded by A0A3F2XZK2_DEKBR and A0A3F2Y993_DEKBR and A0A3F2Y5R0_DEKBR.
- CoA [mitochondrion] + S(8)-succinyldihydrolipoamide [mitochondrion] + 3.0899e-07 prot_A0A3F2XZK2 [cytoplasm] + 3.0899e-07 prot_A0A3F2Y5R0 [cytoplasm] + 3.0899e-07 prot_A0A3F2Y993 [cytoplasm] => dihydrolipoamide [mitochondrion] + succinyl-CoA [mitochondrion]. oxoglutarate dehydrogenase (dihydrolipoamide S-succinyltransferase) (No1), encoded by A0A3F2XZK2_DEKBR and A0A3F2Y993_DEKBR and A0A3F2Y5R0_DEKBR.
- dihydrolipoamide [mitochondrion] + NAD [mitochondrion] + 3.0899e-07 prot_A0A3F2XZK2 [cytoplasm] + 3.0899e-07 prot_A0A3F2Y5R0 [cytoplasm] + 3.0899e-07 prot_A0A3F2Y993 [cytoplasm] => H+ [mitochondrion] + lipoamide [mitochondrion] + NADH [mitochondrion]. glycine-cleavage complex (lipoamide) (No1), encoded by A0A3F2XZK2_DEKBR and A0A3F2Y993_DEKBR and A0A3F2Y5R0_DEKBR.
- 2-oxoglutarate [mitochondrion] + L-valine [mitochondrion] + 2.2474e-07 prot_A0A3F2Y400 [cytoplasm] => 3-methyl-2-oxobutanoate [mitochondrion] + L-glutamate [mitochondrion]. valine transaminase, mitochondiral (No1), encoded by A0A3F2Y400_DEKBR.
- CoA [mitochondrion] + NAD [mitochondrion] + pyruvate [mitochondrion] + 5.7156e-07 prot_A0A3F2Y993 [cytoplasm] + 5.7156e-07 prot_A0A3F2XY33 [cytoplasm] + 5.7156e-07 prot_A0A3F2Y1T9 [cytoplasm] + 5.7156e-07 prot_A0A3F2Y5M0 [cytoplasm] + 5.7156e-07 prot_A0A3F2YAC7 [cytoplasm] => acetyl-CoA [mitochondrion] + CO2 [mitochondrion] + NADH [mitochondrion]. pyruvate dehydrogenase (No1), encoded by A0A3F2Y5M0_DEKBR and A0A3F2YAC7_DEKBR and A0A3F2Y993_DEKBR and A0A3F2XY33_DEKBR and A0A3F2Y1T9_DEKBR.
- 2 acetyl-CoA => acetoacetyl-CoA + CoA in the mitochondrion. acetyl-CoA C-acetyltransferase (EC 2.3.1.9), encoded by A0A3F2Y8B3_DEKBR.
- acetoacetyl-CoA + acetyl-CoA + H2O => 3-hydroxy-3-methylglutaryl-CoA + CoA + H+ in the mitochondrion. hydroxymethylglutaryl CoA synthase (EC 2.3.3.10), encoded by Dekkera_bruxellensis@Seq_1358.
- acetoacetyl-CoA + CoA => 2 acetyl-CoA in the mitochondrion. acetyl-CoA C-acetyltransferase (reversible) (EC 2.3.1.9), encoded by A0A3F2Y8B3_DEKBR.
- 2 acetyl-CoA => acetoacetyl-CoA + CoA in the cytoplasm. acetyl-CoA C-acetyltransferase (EC 2.3.1.9), encoded by A0A3F2Y8B3_DEKBR.
- acetoacetyl-CoA + acetyl-CoA + H2O => 3-hydroxy-3-methylglutaryl-CoA + CoA + H+ in the cytoplasm. hydroxymethylglutaryl CoA synthase (EC 2.3.3.10), encoded by Dekkera_bruxellensis@Seq_1358.
- acetoacetyl-CoA + CoA => 2 acetyl-CoA in the cytoplasm. acetyl-CoA C-acetyltransferase (reversible) (EC 2.3.1.9), encoded by A0A3F2Y8B3_DEKBR.

Genes: Dekkera_bruxellensis@Seq_1469, A0A3F2XZP9_DEKBR, A0A3F2Y7V7_DEKBR, A0A3F2Y8B3_DEKBR, Dekkera_bruxellensis@Seq_1901, A0A3F2Y088_DEKBR, Dekkera_bruxellensis@Seq_5334, Dekkera_bruxellensis@Seq_1358, A0A3F2Y400_DEKBR, A0A3F2XZK2_DEKBR, A0A3F2Y993_DEKBR, A0A3F2Y5R0_DEKBR, A0A3F2Y5M0_DEKBR, A0A3F2YAC7_DEKBR, A0A3F2XY33_DEKBR, A0A3F2Y1T9_DEKBR

Subsystem: Valine, leucine and isoleucine degradation